Organism: Cucumis sativus
Source: PlantRegMap
Method: promoter scan with the factor's binding motif, no further support

Genes with the motif in their promoter (1376):
Cucsa.160890, Cucsa.341000, Cucsa.336950, Cucsa.343180, Cucsa.352300, Cucsa.342250, Cucsa.385000, Cucsa.250180, Cucsa.188140, Cucsa.100070, Cucsa.332570, Cucsa.277650, Cucsa.367120, Cucsa.199780, Cucsa.178760, Cucsa.102850, Cucsa.254720, Cucsa.312320, Cucsa.051350, Cucsa.032400, Cucsa.198490, Cucsa.058400, Cucsa.121400, Cucsa.054180, Cucsa.394290,
Cucsa.106740, Cucsa.072830, Cucsa.322760, Cucsa.158050, Cucsa.165980, Cucsa.065460, Cucsa.250860, Cucsa.357540, Cucsa.088450, Cucsa.136170, Cucsa.013870, Cucsa.007830, Cucsa.340110, Cucsa.067600, Cucsa.191610, Cucsa.090160, Cucsa.142930, Cucsa.076130, Cucsa.386730, Cucsa.088110, Cucsa.348890, Cucsa.032000, Cucsa.072850, Cucsa.196680, Cucsa.279000,
Cucsa.045170, Cucsa.157310, Cucsa.049620, Cucsa.265840, Cucsa.141990, Cucsa.325260, Cucsa.032240, Cucsa.123710, Cucsa.043440, Cucsa.356530, Cucsa.119290, Cucsa.155730, Cucsa.312720, Cucsa.340470, Cucsa.085260, Cucsa.078480, Cucsa.103840, Cucsa.266320, Cucsa.340670, Cucsa.232030, Cucsa.065760, Cucsa.256800, Cucsa.286000, Cucsa.219210, Cucsa.124300,
Cucsa.078620, Cucsa.010620, Cucsa.011410, Cucsa.016560, Cucsa.325240, Cucsa.280280, Cucsa.257480, Cucsa.116300, Cucsa.064390, Cucsa.104150, Cucsa.312510, Cucsa.118720, Cucsa.248080, Cucsa.258380, Cucsa.253930, Cucsa.258960, Cucsa.135620, Cucsa.240820, Cucsa.292550, Cucsa.236910, Cucsa.046300, Cucsa.381870, Cucsa.098300, Cucsa.134370, Cucsa.198560,
Cucsa.171040, Cucsa.148280, Cucsa.127920, Cucsa.348750, Cucsa.061700, Cucsa.123100, Cucsa.207590, Cucsa.339470, Cucsa.207570, Cucsa.197180, Cucsa.360110, Cucsa.105340, Cucsa.340980, Cucsa.364530, Cucsa.022870, Cucsa.099490, Cucsa.234220, Cucsa.352260, Cucsa.120640, Cucsa.388790, Cucsa.386700, Cucsa.201330, Cucsa.359170, Cucsa.204970, Cucsa.234370,
Cucsa.042780, Cucsa.235640, Cucsa.280880, Cucsa.048900, Cucsa.161300, Cucsa.203800, Cucsa.109190, Cucsa.077500, Cucsa.043450, Cucsa.364400, Cucsa.101020, Cucsa.198050, Cucsa.121130, Cucsa.218170, Cucsa.059590, Cucsa.237720, Cucsa.056240, Cucsa.349910, Cucsa.313020, Cucsa.144010, Cucsa.237590, Cucsa.233830, Cucsa.045630, Cucsa.178940, Cucsa.259240,
Cucsa.040110, Cucsa.024020, Cucsa.078640, Cucsa.157800, Cucsa.363610, Cucsa.241090, Cucsa.101760, Cucsa.313890, Cucsa.302560, Cucsa.001840, Cucsa.341960, Cucsa.241710, Cucsa.079570, Cucsa.236050, Cucsa.178450, Cucsa.002290, Cucsa.164850, Cucsa.165760, Cucsa.094230, Cucsa.094260, Cucsa.378830, Cucsa.005380, Cucsa.337450, Cucsa.312280, Cucsa.365620,
Cucsa.118240, Cucsa.306600, Cucsa.300090, Cucsa.143270, Cucsa.079340, Cucsa.319610, Cucsa.124380, Cucsa.362620, Cucsa.311610, Cucsa.192960, Cucsa.352520, Cucsa.383050, Cucsa.101090, Cucsa.342350, Cucsa.036150, Cucsa.234860, Cucsa.234870, Cucsa.116700, Cucsa.360530, Cucsa.061070, Cucsa.109480, Cucsa.147020, Cucsa.115610, Cucsa.074330, Cucsa.105480,
Cucsa.252560, Cucsa.286780, Cucsa.170840, Cucsa.219240, Cucsa.158550, Cucsa.091490, Cucsa.310720, Cucsa.135330, Cucsa.385990, Cucsa.054070, Cucsa.134860, Cucsa.087850, Cucsa.011550, Cucsa.076160, Cucsa.114310, Cucsa.066110, Cucsa.244550, Cucsa.109080, Cucsa.058160, Cucsa.374660, Cucsa.391970, Cucsa.339550.2, Cucsa.280930, Cucsa.303450, Cucsa.142730,
Cucsa.342160, Cucsa.167820, Cucsa.157460, Cucsa.090270, Cucsa.098370, Cucsa.193370, Cucsa.117040, Cucsa.118420, Cucsa.310890, Cucsa.363080, Cucsa.395670, Cucsa.201990, Cucsa.091410, Cucsa.033920, Cucsa.303340, Cucsa.232960, Cucsa.379810, Cucsa.232170, Cucsa.097970, Cucsa.044210, Cucsa.105970, Cucsa.366830, Cucsa.134430, Cucsa.160300, Cucsa.198820,
Cucsa.349330, Cucsa.042710, Cucsa.075660, Cucsa.068080, Cucsa.359160, Cucsa.031870, Cucsa.311690, Cucsa.095340, Cucsa.275690, Cucsa.291680, Cucsa.311560, Cucsa.333880, Cucsa.069770, Cucsa.087710, Cucsa.132970, Cucsa.336990, Cucsa.124280, Cucsa.183280, Cucsa.363770, Cucsa.310790, Cucsa.187500, Cucsa.086710, Cucsa.044730, Cucsa.310830, Cucsa.114680,
Cucsa.051390, Cucsa.202330, Cucsa.170650, Cucsa.250500, Cucsa.254780, Cucsa.013900, Cucsa.280620, Cucsa.121610, Cucsa.121170, Cucsa.321990, Cucsa.293480, Cucsa.299450, Cucsa.321950, Cucsa.325930, Cucsa.362870, Cucsa.003910, Cucsa.365800, Cucsa.253040, Cucsa.158930, Cucsa.063190, Cucsa.158950, Cucsa.197390, Cucsa.108840, Cucsa.363340, Cucsa.337440,
Cucsa.124650, Cucsa.093860, Cucsa.168320, Cucsa.005310, Cucsa.087690, Cucsa.334620, Cucsa.283310, Cucsa.130320, Cucsa.311130, Cucsa.285630, Cucsa.313200, Cucsa.165540, Cucsa.381750, Cucsa.126680, Cucsa.085610, Cucsa.199070, Cucsa.191880, Cucsa.055350, Cucsa.054230, Cucsa.386680, Cucsa.313900, Cucsa.104780, Cucsa.150180, Cucsa.106670, Cucsa.386630,
Cucsa.032080, Cucsa.352610, Cucsa.144300, Cucsa.056150, Cucsa.083380, Cucsa.273330, Cucsa.116140, Cucsa.039100, Cucsa.284290, Cucsa.272120, Cucsa.342190, Cucsa.060100, Cucsa.259220, Cucsa.104760, Cucsa.109740, Cucsa.149990, Cucsa.213840, Cucsa.149950, Cucsa.250340, Cucsa.280610, Cucsa.180710, Cucsa.137490, Cucsa.313700, Cucsa.306740, Cucsa.075700,
Cucsa.256240, Cucsa.099350, Cucsa.157040, Cucsa.104080, Cucsa.180630, Cucsa.100860, Cucsa.060030, Cucsa.142420, Cucsa.272000, Cucsa.368920, Cucsa.251330, Cucsa.076210, Cucsa.012570, Cucsa.322380, Cucsa.365940, Cucsa.054580, Cucsa.284120, Cucsa.033010, Cucsa.250220, Cucsa.142430, Cucsa.263400, Cucsa.098240, Cucsa.168370, Cucsa.046270, Cucsa.241120,
Cucsa.127090, Cucsa.060050, Cucsa.131900, Cucsa.072640, Cucsa.126830, Cucsa.101550, Cucsa.114930, Cucsa.236650, Cucsa.167210, Cucsa.075350, Cucsa.005540, Cucsa.201260, Cucsa.348600, Cucsa.228440, Cucsa.256290, Cucsa.097280, Cucsa.286400, Cucsa.096240, Cucsa.099240, Cucsa.350580, Cucsa.090450, Cucsa.242210, Cucsa.097320, Cucsa.205210, Cucsa.180730,
Cucsa.311200, Cucsa.115430, Cucsa.127860, Cucsa.340990, Cucsa.242290, Cucsa.046090, Cucsa.386860, Cucsa.239760, Cucsa.042230, Cucsa.205050, Cucsa.338010, Cucsa.219590, Cucsa.355700, Cucsa.219410, Cucsa.104470, Cucsa.180420, Cucsa.058990, Cucsa.117910, Cucsa.108420, Cucsa.148540, Cucsa.317350, Cucsa.014060, Cucsa.202000, Cucsa.058170, Cucsa.200330,
Cucsa.340780, Cucsa.308630, Cucsa.337950, Cucsa.306670, Cucsa.135760, Cucsa.185870, Cucsa.283510, Cucsa.212480, Cucsa.058780, Cucsa.271350, Cucsa.108070, Cucsa.230520, Cucsa.325830, Cucsa.104180, Cucsa.339130, Cucsa.332510, Cucsa.362520, Cucsa.177000, Cucsa.077270, Cucsa.388220, Cucsa.092380, Cucsa.151960, Cucsa.096470, Cucsa.011010, Cucsa.046310,
Cucsa.114360, Cucsa.081200, Cucsa.192100, Cucsa.075960, Cucsa.388710, Cucsa.143960, Cucsa.122710, Cucsa.377320, Cucsa.359220, Cucsa.383640, Cucsa.044230, Cucsa.300760, Cucsa.167260, Cucsa.160880, Cucsa.240840, Cucsa.065360, Cucsa.127840, Cucsa.120570, Cucsa.007390, Cucsa.096120, Cucsa.353320, Cucsa.181810, Cucsa.358710, Cucsa.312730, Cucsa.059970,
Cucsa.331960, Cucsa.148210, Cucsa.025290, Cucsa.271220, Cucsa.100930, Cucsa.252470, Cucsa.160170, Cucsa.143410, Cucsa.172360, Cucsa.332500, Cucsa.194010, Cucsa.094560, Cucsa.337000, Cucsa.132450, Cucsa.352530, Cucsa.307190, Cucsa.106510, Cucsa.298540, Cucsa.311700, Cucsa.374220, Cucsa.092400, Cucsa.128490, Cucsa.372790, Cucsa.178180, Cucsa.368640,
Cucsa.201350, Cucsa.306810, Cucsa.120580, Cucsa.306990, Cucsa.159710, Cucsa.109910, Cucsa.175420, Cucsa.040400, Cucsa.277250, Cucsa.254700, Cucsa.049530, Cucsa.140370, Cucsa.308390, Cucsa.248540, Cucsa.125430, Cucsa.232510, Cucsa.121960, Cucsa.048460, Cucsa.087650, Cucsa.366770, Cucsa.312890, Cucsa.317360, Cucsa.195180, Cucsa.128450, Cucsa.156420,
Cucsa.052630, Cucsa.157980, Cucsa.360620, Cucsa.238220, Cucsa.322360, Cucsa.101250, Cucsa.041620, Cucsa.097910, Cucsa.045270, Cucsa.320320, Cucsa.005510, Cucsa.282810, Cucsa.070840, Cucsa.231590, Cucsa.174410, Cucsa.199080, Cucsa.365450, Cucsa.256600, Cucsa.257420, Cucsa.162030, Cucsa.303780, Cucsa.130680, Cucsa.198990, Cucsa.158860, Cucsa.051050,
Cucsa.149390, Cucsa.162080, Cucsa.228010, Cucsa.383890, Cucsa.200060, Cucsa.088130, Cucsa.394570, Cucsa.157010, Cucsa.365790, Cucsa.283360, Cucsa.239490, Cucsa.069260, Cucsa.313570, Cucsa.033650, Cucsa.100370, Cucsa.165650, Cucsa.160800, Cucsa.341260, Cucsa.104770, Cucsa.218650, Cucsa.283990, Cucsa.339060, Cucsa.061520, Cucsa.236420, Cucsa.131030,
Cucsa.109230, Cucsa.056220, Cucsa.078530, Cucsa.122350, Cucsa.087560, Cucsa.234140, Cucsa.337770, Cucsa.126090, Cucsa.074730, Cucsa.158040, Cucsa.345800, Cucsa.107170, Cucsa.266750, Cucsa.046720, Cucsa.356590, Cucsa.148240, Cucsa.113070, Cucsa.172310, Cucsa.090120, Cucsa.091510, Cucsa.044070, Cucsa.291800, Cucsa.303380, Cucsa.258110, Cucsa.124260,
Cucsa.155240, Cucsa.175700, Cucsa.313150, Cucsa.357340, Cucsa.307090, Cucsa.337720, Cucsa.085240, Cucsa.237460, Cucsa.281940, Cucsa.241070, Cucsa.102800, Cucsa.353330, Cucsa.174470, Cucsa.031950, Cucsa.279430, Cucsa.134850, Cucsa.114720, Cucsa.143740, Cucsa.287220, Cucsa.383300, Cucsa.174110, Cucsa.242740, Cucsa.311920, Cucsa.321090, Cucsa.060860,
Cucsa.256040, Cucsa.300540, Cucsa.090370, Cucsa.240390, Cucsa.091830, Cucsa.352140, Cucsa.237900, Cucsa.237550, Cucsa.360580, Cucsa.301790, Cucsa.307920, Cucsa.267180, Cucsa.182120, Cucsa.352570, Cucsa.116820, Cucsa.148070, Cucsa.151980, Cucsa.148640, Cucsa.251370, Cucsa.288690, Cucsa.322900, Cucsa.242960.2, Cucsa.163730, Cucsa.353910, Cucsa.271790,
Cucsa.163090, Cucsa.017480, Cucsa.355600, Cucsa.241590, Cucsa.088270, Cucsa.011370, Cucsa.052790, Cucsa.156250, Cucsa.352380, Cucsa.146120, Cucsa.251490, Cucsa.387770, Cucsa.349550, Cucsa.126130, Cucsa.084680, Cucsa.053650, Cucsa.388730, Cucsa.066640, Cucsa.181060, Cucsa.368660, Cucsa.285270, Cucsa.172480, Cucsa.061600, Cucsa.182140, Cucsa.135550,
Cucsa.306440, Cucsa.383900, Cucsa.321940, Cucsa.152730, Cucsa.180490, Cucsa.098390, Cucsa.240790, Cucsa.336940, Cucsa.093690, Cucsa.010970, Cucsa.119870, Cucsa.284060, Cucsa.385970, Cucsa.339910, Cucsa.205090, Cucsa.284430, Cucsa.284620, Cucsa.357220, Cucsa.338950, Cucsa.382180, Cucsa.283420, Cucsa.285090, Cucsa.179770, Cucsa.362960, Cucsa.304690,
Cucsa.337540, Cucsa.383860, Cucsa.339670, Cucsa.333940, Cucsa.067570, Cucsa.118230, Cucsa.277160, Cucsa.083780, Cucsa.047220, Cucsa.358550, Cucsa.099990, Cucsa.378960, Cucsa.165660, Cucsa.310850, Cucsa.350840, Cucsa.378900, Cucsa.016460, Cucsa.285910, Cucsa.274410, Cucsa.114260, Cucsa.147790, Cucsa.091800, Cucsa.134750, Cucsa.353140, Cucsa.100870,
Cucsa.031200, Cucsa.135160, Cucsa.195220, Cucsa.109490, Cucsa.285480, Cucsa.312400, Cucsa.197640, Cucsa.086240, Cucsa.161870, Cucsa.255000, Cucsa.322530, Cucsa.130100, Cucsa.393920, Cucsa.339020, Cucsa.395120, Cucsa.362340, Cucsa.388460, Cucsa.120680, Cucsa.212860, Cucsa.275720, Cucsa.005130, Cucsa.277580, Cucsa.280240, Cucsa.213300, Cucsa.273230,
Cucsa.112470, Cucsa.072780, Cucsa.156930, Cucsa.394370, Cucsa.306930, Cucsa.206950, Cucsa.185470, Cucsa.011320, Cucsa.311530, Cucsa.248930, Cucsa.230730, Cucsa.157350, Cucsa.169010, Cucsa.207030, Cucsa.193210, Cucsa.352830, Cucsa.391830, Cucsa.258750, Cucsa.093710, Cucsa.139450, Cucsa.284930, Cucsa.160970, Cucsa.068490, Cucsa.071930, Cucsa.202430,
Cucsa.212680, Cucsa.005440, Cucsa.226870, Cucsa.142450, Cucsa.350890, Cucsa.255920, Cucsa.122110, Cucsa.065530, Cucsa.147650, Cucsa.325770, Cucsa.322890, Cucsa.182110, Cucsa.147740, Cucsa.158320, Cucsa.116200, Cucsa.219310, Cucsa.156940, Cucsa.235660, Cucsa.306520, Cucsa.198720, Cucsa.150210, Cucsa.083570, Cucsa.166110, Cucsa.114280, Cucsa.308740,
Cucsa.335540, Cucsa.208330, Cucsa.105200, Cucsa.123190, Cucsa.375260, Cucsa.237300, Cucsa.022920, Cucsa.307770, Cucsa.337510, Cucsa.058130, Cucsa.174360, Cucsa.132340, Cucsa.133450, Cucsa.057700, Cucsa.362640, Cucsa.356630, Cucsa.378630, Cucsa.242030, Cucsa.288780, Cucsa.099710, Cucsa.103720, Cucsa.130260, Cucsa.135700, Cucsa.079520, Cucsa.081260,
Cucsa.342450, Cucsa.322050, Cucsa.173520, Cucsa.331870, Cucsa.362140, Cucsa.339930, Cucsa.069300, Cucsa.151990, Cucsa.054610, Cucsa.117720, Cucsa.128390, Cucsa.308700, Cucsa.005160, Cucsa.306920, Cucsa.073300, Cucsa.111430, Cucsa.379680, Cucsa.175530, Cucsa.259140, Cucsa.087890, Cucsa.110030, Cucsa.068500, Cucsa.357370, Cucsa.117830, Cucsa.145050,
Cucsa.032470, Cucsa.357500, Cucsa.063640, Cucsa.280400, Cucsa.383910, Cucsa.180550, Cucsa.048980, Cucsa.185290, Cucsa.205040, Cucsa.273650, Cucsa.201780, Cucsa.388720, Cucsa.175250, Cucsa.322590, Cucsa.311020, Cucsa.260160, Cucsa.049970, Cucsa.177250, Cucsa.202560, Cucsa.184510, Cucsa.075280, Cucsa.340170, Cucsa.152740, Cucsa.284980, Cucsa.339370,
Cucsa.218260, Cucsa.283220, Cucsa.153220, Cucsa.018630, Cucsa.259580, Cucsa.286740, Cucsa.289100, Cucsa.102300, Cucsa.375170, Cucsa.120110, Cucsa.050950, Cucsa.140520, Cucsa.271640, Cucsa.068290, Cucsa.341410, Cucsa.306030, Cucsa.076290, Cucsa.239380, Cucsa.051210, Cucsa.332470, Cucsa.086960, Cucsa.375200, Cucsa.398160, Cucsa.338600, Cucsa.282820,
Cucsa.275580, Cucsa.129110, Cucsa.362330, Cucsa.158180, Cucsa.075290, Cucsa.086230, Cucsa.155300, Cucsa.219670, Cucsa.248320, Cucsa.277220, Cucsa.180130, Cucsa.196280, Cucsa.281980, Cucsa.147600, Cucsa.395740, Cucsa.256700, Cucsa.094200, Cucsa.142340, Cucsa.045310, Cucsa.251890, Cucsa.251280, Cucsa.090020, Cucsa.359780, Cucsa.083220, Cucsa.081570,
Cucsa.308310, Cucsa.025350, Cucsa.127130, Cucsa.084240, Cucsa.339050, Cucsa.133330, Cucsa.042450, Cucsa.176030, Cucsa.324810, Cucsa.084390, Cucsa.096170, Cucsa.267110, Cucsa.096440, Cucsa.252090, Cucsa.256130, Cucsa.201500, Cucsa.363750, Cucsa.146850, Cucsa.240730, Cucsa.086100, Cucsa.291530, Cucsa.051330, Cucsa.186410, Cucsa.319330, Cucsa.307540,
Cucsa.153470, Cucsa.198650, Cucsa.128980, Cucsa.128880, Cucsa.283930, Cucsa.332750, Cucsa.257150, Cucsa.204990, Cucsa.143450, Cucsa.114420, Cucsa.066000, Cucsa.097080, Cucsa.031250, Cucsa.046790, Cucsa.252580, Cucsa.320190, Cucsa.312630, Cucsa.170090, Cucsa.066320, Cucsa.143810, Cucsa.103410, Cucsa.349810, Cucsa.111440, Cucsa.311120, Cucsa.033880,
Cucsa.341230, Cucsa.204860, Cucsa.306980, Cucsa.198840, Cucsa.338310, Cucsa.096050, Cucsa.075580, Cucsa.392770, Cucsa.340200, Cucsa.046470, Cucsa.339390, Cucsa.056560, Cucsa.125390, Cucsa.337870, Cucsa.177490, Cucsa.381920, Cucsa.135200, Cucsa.302740, Cucsa.369700, Cucsa.291270, Cucsa.350740, Cucsa.193020, Cucsa.286180, Cucsa.341920, Cucsa.251260,
Cucsa.179880, Cucsa.144440, Cucsa.394440, Cucsa.155980, Cucsa.033770, Cucsa.012700, Cucsa.014940, Cucsa.086910, Cucsa.119720, Cucsa.122010, Cucsa.096150, Cucsa.236930, Cucsa.197650, Cucsa.364500, Cucsa.149770, Cucsa.250460, Cucsa.094240, Cucsa.043630, Cucsa.205660, Cucsa.109450, Cucsa.206200, Cucsa.321470, Cucsa.096180, Cucsa.053690, Cucsa.349130,
Cucsa.228490, Cucsa.308170, Cucsa.140720, Cucsa.091740, Cucsa.359810, Cucsa.252890, Cucsa.032600, Cucsa.105900, Cucsa.254750, Cucsa.181740, Cucsa.381910, Cucsa.142070, Cucsa.265700, Cucsa.101590, Cucsa.012540, Cucsa.149890, Cucsa.125540, Cucsa.108340, Cucsa.356030, Cucsa.241340, Cucsa.313230, Cucsa.036160, Cucsa.313380, Cucsa.117790, Cucsa.047270,
Cucsa.046110, Cucsa.219160, Cucsa.364430, Cucsa.386710, Cucsa.218860, Cucsa.273490, Cucsa.044260, Cucsa.284640, Cucsa.089020, Cucsa.362350, Cucsa.135810, Cucsa.237580, Cucsa.130810, Cucsa.394720, Cucsa.170700, Cucsa.157380, Cucsa.079410, Cucsa.132640, Cucsa.136730, Cucsa.072950, Cucsa.031790, Cucsa.288990, Cucsa.148160, Cucsa.093370, Cucsa.343020,
Cucsa.118900, Cucsa.286560, Cucsa.047000, Cucsa.078840, Cucsa.043650, Cucsa.302620, Cucsa.242120, Cucsa.365640, Cucsa.282840, Cucsa.242560, Cucsa.216730, Cucsa.091030, Cucsa.212720, Cucsa.031620, Cucsa.058010, Cucsa.201250, Cucsa.382100, Cucsa.084350, Cucsa.077640, Cucsa.095010, Cucsa.032270, Cucsa.251230, Cucsa.201150, Cucsa.166390, Cucsa.316060,
Cucsa.102220, Cucsa.161510, Cucsa.101810, Cucsa.258020, Cucsa.312580, Cucsa.122090, Cucsa.105930, Cucsa.153310, Cucsa.338730, Cucsa.095570, Cucsa.332610, Cucsa.361040, Cucsa.101620, Cucsa.360510, Cucsa.185910, Cucsa.112770, Cucsa.248880, Cucsa.083150, Cucsa.150280, Cucsa.008070, Cucsa.005020, Cucsa.111560, Cucsa.058040, Cucsa.159610, Cucsa.074260,
Cucsa.311210, Cucsa.027540, Cucsa.136830, Cucsa.042220, Cucsa.288740, Cucsa.066670, Cucsa.121670, Cucsa.012500, Cucsa.081220, Cucsa.158260, Cucsa.049570, Cucsa.126140, Cucsa.379660, Cucsa.094690, Cucsa.337320, Cucsa.103940, Cucsa.288680, Cucsa.177500, Cucsa.280470, Cucsa.053670, Cucsa.383230, Cucsa.395800, Cucsa.266530, Cucsa.340320, Cucsa.275760,
Cucsa.005010, Cucsa.382190, Cucsa.160410, Cucsa.304220, Cucsa.252520, Cucsa.109250, Cucsa.271420, Cucsa.038800, Cucsa.123080, Cucsa.374210, Cucsa.232860, Cucsa.043320, Cucsa.242770, Cucsa.234380, Cucsa.313240, Cucsa.396130, Cucsa.049610, Cucsa.348850, Cucsa.112980, Cucsa.392470, Cucsa.205630, Cucsa.003870, Cucsa.234270, Cucsa.366430, Cucsa.228380,
Cucsa.155360, Cucsa.326110, Cucsa.363150, Cucsa.374100, Cucsa.138970, Cucsa.312750, Cucsa.076990, Cucsa.183650, Cucsa.067200, Cucsa.322840, Cucsa.077250, Cucsa.098890, Cucsa.170140, Cucsa.185570, Cucsa.184670, Cucsa.367010, Cucsa.066590, Cucsa.112550, Cucsa.235650, Cucsa.321670, Cucsa.304170, Cucsa.105490, Cucsa.142150, Cucsa.044400, Cucsa.145920,
Cucsa.378470, Cucsa.172370, Cucsa.048910, Cucsa.176020, Cucsa.339340, Cucsa.111120, Cucsa.367140, Cucsa.244290, Cucsa.385890, Cucsa.261690, Cucsa.084810, Cucsa.130380, Cucsa.280350, Cucsa.366410, Cucsa.047710, Cucsa.089740, Cucsa.147860, Cucsa.091460, Cucsa.185790, Cucsa.034570, Cucsa.158680, Cucsa.129230, Cucsa.271930, Cucsa.219060, Cucsa.132960,
Cucsa.019650, Cucsa.355650, Cucsa.201510, Cucsa.136020, Cucsa.213660, Cucsa.154520, Cucsa.063780, Cucsa.241600, Cucsa.124670, Cucsa.275650, Cucsa.018300, Cucsa.043280, Cucsa.323320, Cucsa.126180, Cucsa.048480, Cucsa.249050, Cucsa.086070, Cucsa.162860, Cucsa.307030, Cucsa.394940, Cucsa.095660, Cucsa.096960, Cucsa.283690, Cucsa.031520, Cucsa.362230,
Cucsa.308550, Cucsa.273460, Cucsa.356920, Cucsa.107220, Cucsa.128000, Cucsa.310990, Cucsa.013880, Cucsa.083540, Cucsa.318850, Cucsa.303890, Cucsa.238230, Cucsa.379840, Cucsa.096250, Cucsa.295120, Cucsa.130660, Cucsa.081210, Cucsa.255350, Cucsa.006320, Cucsa.395930, Cucsa.112630, Cucsa.334820, Cucsa.164780, Cucsa.288890, Cucsa.266090, Cucsa.037050,
Cucsa.249970, Cucsa.318790, Cucsa.056270, Cucsa.091850, Cucsa.011780, Cucsa.220090, Cucsa.019900, Cucsa.249320, Cucsa.106080, Cucsa.098850, Cucsa.336890, Cucsa.047450, Cucsa.078630, Cucsa.158870, Cucsa.266300, Cucsa.083290, Cucsa.074850, Cucsa.123540, Cucsa.043350, Cucsa.121060, Cucsa.349710, Cucsa.099410, Cucsa.062070, Cucsa.232540, Cucsa.136140,
Cucsa.304720, Cucsa.052750, Cucsa.213350, Cucsa.239650, Cucsa.075690, Cucsa.166910, Cucsa.258050, Cucsa.338130, Cucsa.277680, Cucsa.258970, Cucsa.319830, Cucsa.285850, Cucsa.342950, Cucsa.065400, Cucsa.037190, Cucsa.205670, Cucsa.112760, Cucsa.193880, Cucsa.056210, Cucsa.050130, Cucsa.086300, Cucsa.120450, Cucsa.126320, Cucsa.303130, Cucsa.383760,
Cucsa.292860, Cucsa.111420, Cucsa.257650, Cucsa.092370, Cucsa.237080, Cucsa.044750, Cucsa.365830, Cucsa.078740, Cucsa.077440, Cucsa.089170, Cucsa.362090, Cucsa.109510, Cucsa.338440, Cucsa.044540, Cucsa.057690, Cucsa.254130, Cucsa.255900, Cucsa.328190, Cucsa.335580, Cucsa.332760, Cucsa.253920, Cucsa.119200, Cucsa.142470, Cucsa.052140, Cucsa.388310,
Cucsa.160450, Cucsa.225670, Cucsa.180640, Cucsa.195770, Cucsa.373430, Cucsa.352970, Cucsa.161460, Cucsa.088570, Cucsa.151880, Cucsa.107200, Cucsa.342200, Cucsa.097750, Cucsa.199930, Cucsa.051110, Cucsa.248810, Cucsa.109700, Cucsa.026620, Cucsa.197210, Cucsa.119350, Cucsa.012850, Cucsa.260930, Cucsa.244330, Cucsa.073180, Cucsa.112090, Cucsa.176760,
Cucsa.228330

Regulon: Cucsa.359570 targets
